N-acetylneuraminate metabolism in Treponema brennaborense DSM 12168

Class: Amino-sugar metabolism. Proteins placed by automatic annotation (unreviewed entries).

Member: N-acylneuraminate cytidylyltransferase (EC 2.7.7.43). Genes: Trebr_1642 (F4LPR9)
  an N-acylneuraminate + CTP = a CMP-N-acyl-beta-neuraminate + diphosphate [RHEA:11344]
